mTOR signaling pathway - Neodiprion fabricii
KEGG pathway nfb04150
Organism: Neodiprion fabricii (Eukaryotes > Animals > Insects > Hymenoptera)
Projected from a reference pathway through KEGG orthologs, so not all of it need apply to this organism.
Class: Environmental Information Processing > Signal transduction

The mammalian (mechanistic) target of rapamycin (mTOR) is a highly conserved serine/threonine protein kinase, which exists in two complexes termed mTOR complex 1 (mTORC1) and 2 (mTORC2). mTORC1 contains mTOR, Raptor, PRAS40, Deptor, mLST8, Tel2 and Tti1. mTORC1 is activated by the presence of growth factors, amino acids, energy status, stress and oxygen levels to regulate several biological processes, including lipid metabolism, autophagy, protein synthesis and ribosome biogenesis. On the other hand, mTORC2, which consists of mTOR, mSin1, Rictor, Protor, Deptor, mLST8, Tel2 and Tti1, responds to growth factors and controls cytoskeletal organization, metabolism and survival.

## Interactions and regulation (reference wiring, genes placed by orthology)
Key: -> activation, -| inhibition, => induced expression, =| repressed expression, --- binding, -+- dissociation, ..> indirect effect, -/- lost interaction, ... state change.
mnd/gb --- CD98hc

## Genes
mnd (124174875): large neutral amino acids transporter small subunit 1 [K13780]
gb (124178866): Y+L amino acid transporter 2 [K13780]
CD98hc (124180875): neutral and basic amino acid transport protein rBAT isoform X1 [K06519]
124187774: sodium-coupled neutral amino acid transporter 9-like [K14995]
124182039: V-type proton ATPase catalytic subunit A-like [K02145; EC 7.1.2.2]
124185365: V-type proton ATPase catalytic subunit
Vha55 (124177971): V-type proton ATPase subunit [K02147]
Vha44 (124174504): V-type proton ATPase subunit [K02148]
